Pathway: Pentose phosphate pathway - Nocardia farcinica IFM 10152
KEGG pathway nfa00030
Organism: Nocardia farcinica IFM 10152 (Prokaryotes > Bacteria > Actinomycetota > Nocardia)
Projected from a reference pathway through KEGG orthologs, so not all of it need apply to this organism.
Class: Metabolism > Carbohydrate metabolism

Pentose phosphate pathway (Pentose phosphate cycle) (module M00004, complete in this genome)
1) beta-D-Glucose 6-phosphate => D-Glucono-1,5-lactone 6-phosphate. beta-D-Glucose 6-phosphate + NADP+ <=> D-Glucono-1,5-lactone 6-phosphate + NADPH + H+ (R02736, EC 1.1.1.363, 1.1.1.49). Catalysed by glucose-6-phosphate 1-dehydrogenase: zwf (NFA_35750). Alternatively: beta-D-Glucose 6-phosphate + NAD+ <=> D-Glucono-1,5-lactone 6-phosphate + NADH + H+ (R10907, EC 1.1.1.363). Catalysed by glucose-6-phosphate 1-dehydrogenase: zwf.
2) D-Glucono-1,5-lactone 6-phosphate => 6-Phospho-D-gluconate. D-Glucono-1,5-lactone 6-phosphate + H2O <=> 6-Phospho-D-gluconate (R02035, EC 3.1.1.31). Catalysed by 6-phosphogluconolactonase: NFA_35770.
3) 6-Phospho-D-gluconate => D-Ribulose 5-phosphate. 6-Phospho-D-gluconate + NADP+ <=> D-Ribulose 5-phosphate + CO2 + NADPH + H+ (R01528, EC 1.1.1.44). Catalysed by 6-phosphogluconate dehydrogenase: gnd (NFA_11750), gnd2 (NFA_54570). Alternatively: 6-Phospho-D-gluconate + NAD+ <=> D-Ribulose 5-phosphate + CO2 + NADH + H+ (R10221, EC 1.1.1.343). Catalysed by 6-phosphogluconate dehydrogenase: gnd, gnd2.
4) D-Ribulose 5-phosphate <=> D-Xylulose 5-phosphate (R01529, EC 5.1.3.1). Catalysed by ribulose-phosphate 3-epimerase: rpe (NFA_36030).
5) From the product of step 3: D-Ribulose 5-phosphate <=> D-Ribose 5-phosphate. D-Ribose 5-phosphate <=> D-Ribulose 5-phosphate (R01056, EC 5.3.1.6). Catalysed by ribose 5-phosphate isomerase B: NFA_13270.
6) D-Ribose 5-phosphate + D-Xylulose 5-phosphate <=> Sedoheptulose 7-phosphate + D-Glyceraldehyde 3-phosphate. Sedoheptulose 7-phosphate + D-Glyceraldehyde 3-phosphate <=> D-Ribose 5-phosphate + D-Xylulose 5-phosphate (R01641, EC 2.2.1.1). Catalysed by transketolase: NFA_32320, NFA_32330, NFA_35730.
7) Sedoheptulose 7-phosphate + D-Glyceraldehyde 3-phosphate <=> D-Erythrose 4-phosphate + D-Fructose 6-phosphate (R08575, EC 2.2.1.2). Catalysed by transaldolase: NFA_35740.
8) D-Erythrose 4-phosphate + D-Xylulose 5-phosphate <=> D-Fructose 6-phosphate + D-Glyceraldehyde 3-phosphate. D-Fructose 6-phosphate + D-Glyceraldehyde 3-phosphate <=> D-Erythrose 4-phosphate + D-Xylulose 5-phosphate (R01067, EC 2.2.1.1). Catalysed by transketolase: NFA_32320, NFA_32330, NFA_35730.
9) D-Fructose 6-phosphate <=> alpha-D-Glucose 6-phosphate. alpha-D-Glucose 6-phosphate <=> D-Fructose 6-phosphate (R13199, EC 5.3.1.9). Catalysed by glucose-6-phosphate isomerase: pgi (NFA_49980).
10) alpha-D-Glucose 6-phosphate <=> beta-D-Glucose 6-phosphate (R02739, EC 5.3.1.9). Catalysed by glucose-6-phosphate isomerase: pgi.

Formaldehyde assimilation, ribulose monophosphate pathway (module M00345, partly present)
1) D-Ribulose 5-phosphate + Formaldehyde <=> D-arabino-Hex-3-ulose 6-phosphate. Reaction R05338. No gene is listed for this step.
2) D-arabino-Hex-3-ulose 6-phosphate <=> D-Fructose 6-phosphate. Reaction R05339. No gene is listed for this step.
3) D-Fructose 6-phosphate => D-Fructose 1,6-bisphosphate. ATP + D-Fructose 6-phosphate <=> ADP + D-Fructose 1,6-bisphosphate (R00756, EC 2.7.1.11). Catalysed by ATP-dependent phosphofructokinase / diphosphate-dependent phosphofructokinase: pfkA (NFA_42410).
4) D-Fructose 1,6-bisphosphate <=> D-Glyceraldehyde 3-phosphate. D-Fructose 1,6-bisphosphate <=> Glycerone phosphate + D-Glyceraldehyde 3-phosphate (R01068, EC 4.1.2.13). Catalysed by fructose-bisphosphate aldolase, class II: fba (NFA_53820).

Further reactions
  D-Ribose 5-phosphate <=> 5-Phospho-alpha-D-ribose 1-diphosphate. ATP + D-Ribose 5-phosphate <=> AMP + 5-Phospho-alpha-D-ribose 1-diphosphate (R01049, EC 2.7.6.1). Catalysed by ribose-phosphate pyrophosphokinase: prsA (NFA_48790).
  D-Xylulose 5-phosphate => D-Glyceraldehyde 3-phosphate. D-Xylulose 5-phosphate + Orthophosphate <=> Acetyl phosphate + D-Glyceraldehyde 3-phosphate + H2O (R01621, EC 4.1.2.9). Catalysed by xylulose-5-phosphate/fructose-6-phosphate phosphoketolase: NFA_13300, PNF1_1130.
  D-Fructose 6-phosphate <=> D-Fructose 1,6-bisphosphate. Diphosphate + D-Fructose 6-phosphate <=> Orthophosphate + D-Fructose 1,6-bisphosphate (R00764, EC 2.7.1.90). Catalysed by ATP-dependent phosphofructokinase / diphosphate-dependent phosphofructokinase: pfkA.
  D-Fructose 1,6-bisphosphate => D-Fructose 6-phosphate. D-Fructose 1,6-bisphosphate + H2O <=> D-Fructose 6-phosphate + Orthophosphate (R00762, EC 3.1.3.11). Catalysed by fructose-1,6-bisphosphatase II: NFA_48000.
  alpha-D-Glucose 6-phosphate <=> beta-D-Fructose 6-phosphate (R02740, EC 5.3.1.9). Catalysed by glucose-6-phosphate isomerase: pgi.
  D-Gluconic acid => 6-Phospho-D-gluconate. ATP + D-Gluconic acid <=> ADP + 6-Phospho-D-gluconate (R01737, EC 2.7.1.12). Catalysed by gluconokinase: NFA_23660.
  D-Ribose <=> D-Ribose 5-phosphate. ATP + D-Ribose <=> ADP + D-Ribose 5-phosphate (R01051, EC 2.7.1.15). Catalysed by ribokinase: NFA_13700, NFA_29140.
  alpha-D-Ribose 1-phosphate <=> D-Ribose 5-phosphate (R01057, EC 5.4.2.2). Catalysed by phosphoglucomutase: NFA_44530.
  2-Deoxy-D-ribose 5-phosphate <=> D-Glyceraldehyde 3-phosphate. 2-Deoxy-D-ribose 5-phosphate <=> D-Glyceraldehyde 3-phosphate + Acetaldehyde (R01066, EC 4.1.2.4). Catalysed by deoxyribose-phosphate aldolase: deoC (NFA_52030).
  Deoxyribose <=> 2-Deoxy-D-ribose 5-phosphate. 2-Deoxy-D-ribose 5-phosphate + ADP <=> Deoxyribose + ATP (R02750, EC 2.7.1.15). Catalysed by ribokinase: NFA_13700, NFA_29140.

Other genes on the map
  NFA_35140: putative dehydrogenase [K22969; EC 1.1.1.47]

Modules complete in this genome
  Pentose phosphate pathway (Pentose phosphate cycle) (M00004)
  PRPP biosynthesis, ribose-5P => PRPP (M00005)
  Pentose phosphate pathway, oxidative phase, glucose-6P => ribulose-5P (M00006)
  Pentose phosphate pathway, non-oxidative phase, fructose-6P => ribose-5P (M00007)
